D-alanine degradation in Kluyvera genomosp. 3

Class: Amino-acid degradation. Proteins placed by automatic annotation (unreviewed entries).

Sub-pathway: NH(3) and pyruvate from D-alanine
Step 1 of 1. Genes: dadA (GY169_09835, A0A6G9RJE4)
  a D-alpha-amino acid + A + H2O = a 2-oxocarboxylate + AH2 + NH4(+) [RHEA:18125]
